Staurosporine biosynthesis in Aspergillus oryzae
Subsystem of panAsp_v2_187_50_1385 (panAsp-GEM), a genome-scale metabolic model of Aspergillus oryzae. It holds 6 reactions and 10 genes.

- oxygen + [Reduced NADPH---hemoprotein reductase] + Tryprostatin B <-> H2O + [Oxidized NADPH---hemoprotein reductase] + 6-Hydroxytryprostatin B in the cytoplasm. tryprostatin B,[reduced NADPH---hemoprotein reductase]:oxygen oxidoreductase (6-hydroxytryprostatin B-forming) (EC 1.14.14.118), encoded by cluster_10095. Added from OtherAsp via addRxnsAndMets()
- oxygen + [Reduced NADPH---hemoprotein reductase] + Tryprostatin A <-> 2 H2O + [Oxidized NADPH---hemoprotein reductase] + Fumitremorgin C in the cytoplasm. tryprostatin A,[reduced NADPH---hemoprotein reductase]:oxygen oxidoreductase (EC 1.14.19.71), encoded by cluster_14163 or cluster_3529. Added from OtherAsp via addRxnsAndMets()
- S-adenosyl-L-methionine + 6-Hydroxytryprostatin B <-> S-adenosyl-L-homocysteine + Tryprostatin A in the cytoplasm. S-adenosyl-L-methionine:6-hydroxytryprostatin B O-methyltransferase (EC 2.1.1.293), encoded by cluster_10239 or cluster_10662. Added from OtherAsp via addRxnsAndMets()
- 2-oxoglutarate + 2 oxygen + Reduced acceptor + Fumitremorgin B <-> CO2 + H2O + succinate + Acceptor + Verruculogen in the cytoplasm. fumitremorgin B,2-oxoglutarate:oxygen oxidoreductase (verruculogen-forming) (EC 1.14.11.38), encoded by cluster_13513. Added from OtherAsp via addRxnsAndMets()
- 2 ATP + L-proline + L-tryptophan <-> 2 AMP + 2 diphosphate + Brevianamide F in the cytoplasm. OtherAsp_R10661, encoded by cluster_1 or cluster_20 or cluster_66 or cluster_7. Added from OtherAsp via addRxnsAndMets()
- L-histidine + L-tryptophan <-> Histidyltryptophyldiketopiperazine in the cytoplasm. OtherAsp_R12436 (EC 6.3.2.-), encoded by cluster_1 or cluster_20 or cluster_66 or cluster_7. Added from OtherAsp via addRxnsAndMets()